L-rhamnose degradation in Cribrihabitans marinus

Class: Carbohydrate degradation. Proteins placed by automatic annotation (unreviewed entries).

Sub-pathway: glycerone phosphate from L-rhamnose
Step 1 of 3: L-rhamnose isomerase (EC 5.3.1.14). Genes: rhaA (SAMN05444007_1243, A0A1H7E2B1)
  L-rhamnopyranose = L-rhamnulose [RHEA:23160]
